Organism: Oryza nivara
Source: OnivaraCyc enzyme list, placed on PMN pathways by enzyme name (computationally predicted pathway/genome database)

Steps:
1. L-aspartate + IMP + GTP => adenylosuccinate + phosphate + GDP + 2 H+ (EC 6.3.4.4)
   enzyme: adenylosuccinate synthetase, encoded by ONIVA03G32100, ONIVA03G05360
2. adenylosuccinate => AMP + fumarate (EC 4.3.2.2)
   enzyme: adenylosuccinate lyase, encoded by ONIVA03G16010
3. ATP + AMP <=> 2 ADP (EC 2.7.4.3)
   enzyme: adenylate kinase, encoded by ONIVA12G06770, ONIVA05G10530, ONIVA04G27610, ONIVA08G10000, ONIVA08G01300, ONIVA08G00650, ONIVA07G09570, ONIVA03G02030

Genes (11): ONIVA03G32100, ONIVA03G05360, ONIVA03G16010, ONIVA12G06770, ONIVA05G10530, ONIVA04G27610, ONIVA08G10000, ONIVA08G01300, ONIVA08G00650, ONIVA07G09570, ONIVA03G02030

This is the pathway adenosine ribonucleotides de novo biosynthesis

Identifier: PWY-7219
Pathway class: Purine Riboucleotide De Novo Biosynthesis
Part of: superpathway of purine nucleotides de novo biosynthesis I; superpathway of adenosine nucleotides de novo biosynthesis I
Linked pathways: IMP -> Inosine-5'-phosphate Biosynthesis; L-aspartate -> L-aspartate biosynthesis; ADP -> ATP biosynthesis -> adenosine deoxyribonucleotides de novo biosynthesis I
Evidence in the reference record: experimental

Summary (from the reference record of this pathway):
The first purine nucleotide that is synthesized de novo is IMP (IMP). IMP is converted to adenylo-succinate by the enzyme adenylosuccinate synthetase, and the later is converted to the first adenosine nucleotide, AMP (AMP), by the action of adenylosuccinate lyase. AMP is phosphorylated to ADP and subsequently to ATP. The first reaction is catalyzed by adenylate kinase. Reactions that convert ADP to ATP are numerous and found in multiple pathways, including fueling pathways such as anaerobic respiration, TCA-cycle based aerobic respiration, fermentation, and glycolysis. However, a major source for this conversion is the ATP synthase complex, which is membrane bound and utilizes the proton gradient across membranes to phosphorylate ADP. This is the reaction depicted in this pathway. ADP can also be converted to the deoxy form. In bacterial systems genetic studies indicate that the majority of de novo purine biosynthetic genes are unlinked but may act as a single unit of regulation controlled by the `purR' repressor protein [PMID 2404765].
